# RNA processing > RNA homeostasis > Exon Junction complex (EJC) > peripheral components > component PININ

Organism: Arabidopsis thaliana
Source: MapMan bin assignment (MapMan store resource 532)

Genes assigned to this bin (1):
- AT1G15200 (protein-protein interaction regulator family protein)

Identifier: 16.4.5.2.5
Parent bin: RNA processing > RNA homeostasis > Exon Junction complex (EJC) > peripheral components
